A KEGG organism pathway
Organism: Streptomyces rutgersensis (Prokaryotes > Bacteria > Actinomycetota > Streptomyces)
Projected from a reference pathway through KEGG orthologs, so not all of it need apply to this organism.

## Reactions
  L-Selenocysteine => L-Alanine + Hydrogen selenide. L-Selenocysteine + Reduced acceptor <=> Hydrogen selenide + L-Alanine + Acceptor (R03599, EC 4.4.1.16). Catalysed by cysteine desulfurase / selenocysteine lyase: sufS (F0345_05410).
  Selenate => Adenylyl selenate. ATP + Selenate <=> Diphosphate + Adenylyl selenate (R04929, EC 2.7.7.4). Catalysed by sulfate adenylyltransferase subunit 1: F0345_24095; sulfate adenylyltransferase subunit 2: cysD (F0345_24100).
  Se-Methyl-L-selenocysteine => Methaneselenol. Se-Methyl-L-selenocysteine + H2O <=> Pyruvate + Ammonia + Methaneselenol (R09366, EC 4.4.1.1). Catalysed by cystathionine gamma-lyase: F0345_14350.
  L-Selenocysteine => L-Selenocystathionine. O-Phosphorylhomoserine + L-Selenocysteine <=> L-Selenocystathionine + Orthophosphate (R04944, EC 2.5.1.48). Catalysed by cystathionine gamma-synthase: F0345_09560.
  L-Selenocystathionine => Selenohomocysteine. L-Selenocystathionine + H2O <=> Selenohomocysteine + Ammonia + Pyruvate (R04941, EC 4.4.1.13). Catalysed by cysteine-S-conjugate beta-lyase: F0345_13290.
  Selenohomocysteine => L-Selenomethionine. Selenohomocysteine + 5-Methyltetrahydropteroyltri-L-glutamate <=> L-Selenomethionine + Tetrahydropteroyltri-L-glutamate (R09365, EC 2.1.1.13, 2.1.1.14). Catalysed by 5-methyltetrahydrofolate--homocysteine methyltransferase: metH (F0345_04370); 5-methyltetrahydropteroyltriglutamate--homocysteine methyltransferase: metE (F0345_23405).
  L-Selenomethionine => Methaneselenol. L-Selenomethionine + H2O <=> Methaneselenol + Ammonia + 2-Oxobutanoate (R04770, EC 4.4.1.1). Catalysed by cystathionine gamma-lyase: F0345_14350.
  L-Selenomethionine => Selenomethionyl-tRNA(Met). ATP + L-Selenomethionine + tRNA(Met) <=> AMP + Diphosphate + Selenomethionyl-tRNA(Met) (R04773, EC 6.1.1.10). Catalysed by methionyl-tRNA synthetase: F0345_13630.
  L-Selenocysteine => L-Selenocystathionine. O-Succinyl-L-homoserine + L-Selenocysteine <=> L-Selenocystathionine + Succinate (R04946, EC 2.5.1.48). Catalysed by cystathionine gamma-synthase: F0345_09560.
  Selenite => Hydrogen selenide. Hydrogen selenide + 3 NADP+ + 3 H2O <=> Selenite + 3 NADPH + 5 H+ (R03596, EC 1.8.1.9). Catalysed by thioredoxin reductase (NADPH): trxB (F0345_14195), trxB (F0345_28520).
  Methylselenic acid => Methaneselenol. 2 NADPH + 2 H+ + Methylselenic acid <=> 2 NADP+ + 2 H2O + Methaneselenol (R09372, EC 1.8.1.9). Catalysed by thioredoxin reductase (NADPH): trxB.

## Compounds on the reference map, across all species
Protein; L-Alanine; Hydrogen selenide; Dimethyl selenide; Selenophosphoric acid; L-Selenomethionine; Selenomethionyl-tRNA(Met); Selenite; Adenylyl selenate; L-Selenocysteine; Se-Methyl-L-selenocysteine; Se-Methylselenomethionine; gamma-Glutamyl-Se-methylselenocysteine; Selenate; Selenohomocysteine; L-Selenocystathionine; Methaneselenol; L-Seryl-tRNA(Sec); L-Selenocysteinyl-tRNA(Sec); O-Phosphoseryl-tRNA(Sec); Selenodiglutathione; Glutathioselenol; Trimethylselenonium; 1-Methylseleno-N-acetyl-D-galactosamine; Methylselenic acid; Methylselenopyruvate; Methylselenocysteine Se-oxide

The pathway described above: Selenocompound metabolism - Streptomyces rutgersensis
KEGG pathway srug00450
Class: Metabolism > Metabolism of other amino acids
